MapMan bin: Protein homeostasis > proteolysis > serine-type peptidase activities > S54-class protease (RBL))
Species: Oryza sativa Japonica Group
Database: MapMan bin assignment (MapMan store resource 541)
Identifier: 19.4.2.6
Parent bin: Protein homeostasis > proteolysis > serine-type peptidase activities

Genes assigned to this bin (19):
- LOC4329191 (RHOMBOID-like protein 9, chloroplastic)
- LOC4327551 (rhomboid-like protein 20)
- LOC4327031 (RHOMBOID-like protein 12, mitochondrial)
- LOC4349148 (RHOMBOID-like protein 2)
- LOC4332877 (rhomboid-like protein 19)
- LOC4347634 (RHOMBOID-like protein 2)
- LOC4334896 (rhomboid-like protein 19)
- LOC4347244 (RHOMBOID-like protein 10, chloroplastic)
- LOC4324970 (RHOMBOID-like protein 13)
- LOC4346228 (RHOMBOID-like protein 2)
- LOC4326264 (rhomboid-like protein 20)
- LOC4338128 (rhomboid-like protein 11, chloroplastic)
- LOC4351216 (RHOMBOID-like protein 2)
- LOC4336706 (RHOMBOID-like protein 2)
- LOC4333592 (rhomboid-like protein 15)
- LOC4327907 (rhomboid-like protein 14, mitochondrial)
- LOC4331402 (RHOMBOID-like protein 2)
- LOC4344140 (rhomboid-like protein 19)
- LOC9266563 (RHOMBOID-like protein 1)
